DNA replication - Caminicella sporogenes
KEGG pathway cspo03030
Organism: Caminicella sporogenes (Prokaryotes > Bacteria > Clostridia > Caminicella)
Genes are placed on KEGG's reference pathway by orthology. The organism may not use every step.
Class: Genetic Information Processing > Replication and repair

A complex network of interacting proteins and enzymes is required for DNA replication. Generally, DNA replication follows a multistep enzymatic pathway. At the DNA replication fork, a DNA helicase (DnaB or MCM complex) precedes the DNA synthetic machinery and unwinds the duplex parental DNA in cooperation with the SSB or RPA. On the leading strand, replication occurs continuously in a 5 to 3 direction, whereas on the lagging strand, DNA replication occurs discontinuously by synthesis and joining of short Okazaki fragments. In prokaryotes, the leading strand replication apparatus consists of a DNA polymerase (pol III core), a sliding clamp (beta), and a clamp loader (gamma delta complex). The DNA primase (DnaG) is needed to form RNA primers. Normally, during replication of the lagging-strand DNA template, an RNA primer is removed either by an RNase H or by the 5 to 3 exonuclease activity of DNA pol I, and the DNA ligase joins the Okazaki fragments. In eukaryotes, three DNA polymerases (alpha, delta, and epsilon) have been identified. DNA primase forms a permanent complex with DNA polymerase alpha. PCNA and RFC function as a clamp and a clamp loader. FEN 1 and RNase H1 remove the RNA from the Okazaki fragments and DNA ligase I joins the DNA.

Genes:
* QNI18_00245: 3'-5' exonuclease [K02342; EC 2.7.7.7]
* QNI18_00945: DNA polymerase III subunit alpha [K02337; EC 2.7.7.7]
* QNI18_10480: PolC-type DNA polymerase III [K03763; EC 2.7.7.7]
* dnaX (QNI18_04715): DNA polymerase III subunit gamma/tau [K02343; EC 2.7.7.7]
* holB (QNI18_04810): DNA polymerase III subunit delta' [K02341; EC 2.7.7.7]
* holA (QNI18_11255): DNA polymerase III subunit delta [K02340; EC 2.7.7.7]
* dnaN (QNI18_04500): DNA polymerase III subunit beta [K02338; EC 2.7.7.7]
* dnaB (QNI18_04255): replicative DNA helicase [K02314; EC 5.6.2.3]
* dnaB (QNI18_12395): replicative DNA helicase [K02314; EC 5.6.2.3]
* dnaG (QNI18_11050): DNA primase [K02316; EC 2.7.7.101]
* ssb (QNI18_04285): single-stranded DNA-binding protein [K03111]
* QNI18_05000: ribonuclease HI [K03469; EC 3.1.26.4]
* QNI18_10195: ribonuclease HII [K03470; EC 3.1.26.4]
* polA (QNI18_08995): DNA polymerase I [K02335; EC 2.7.7.7]
* ligA (QNI18_07010): NAD-dependent DNA ligase LigA [K01972; EC 6.5.1.2]
